# Starch and sucrose metabolism - Erwinia rhapontici
KEGG pathway erp00500
Organism: Erwinia rhapontici (Prokaryotes > Bacteria > Enterobacteria > Erwinia)
Genes are placed on KEGG's reference pathway by orthology. The organism may not use every step.
Class: Metabolism > Carbohydrate metabolism

[Trehalose biosynthesis, D-glucose-1P => trehalose (module M00565, complete in this genome)]
(1) D-Glucose 1-phosphate => ADP-glucose. ATP + D-Glucose 1-phosphate <=> Diphosphate + ADP-glucose (R00948, EC 2.7.7.27). Catalysed by glucose-1-phosphate adenylyltransferase: glgC (LJN55_01645).
(2) ADP-glucose => Amylose. ADP-glucose + Amylose <=> ADP + Amylose (R02421, EC 2.4.1.21). Catalysed by starch synthase: glgA (LJN55_01650).
(3) Amylose <=> Starch (R02110, EC 2.4.1.18). Catalysed by 1,4-alpha-glucan branching enzyme: glgB (LJN55_01635).
(4) Starch => Maltodextrin. Starch + n H2O <=> (n+1) Maltodextrin (R11261, EC 3.2.1.68). Catalysed by isoamylase: glgX (LJN55_11685).
(5) Maltodextrin <=> 1-alpha-D-[(1->4)-alpha-D-Glucosyl](n-1)-alpha-D-glucopyranoside (R01824, EC 5.4.99.15). Catalysed by (1->4)-alpha-D-glucan 1-alpha-D-glucosylmutase: treY (LJN55_11680).
(6) 1-alpha-D-[(1->4)-alpha-D-Glucosyl](n-1)-alpha-D-glucopyranoside => alpha,alpha-Trehalose. 1-alpha-D-[(1->4)-alpha-D-Glucosyl](n-1)-alpha-D-glucopyranoside + H2O <=> alpha,alpha-Trehalose + Maltodextrin (R11256, EC 3.2.1.141). Catalysed by maltooligosyltrehalose trehalohydrolase: treZ (LJN55_11675).

[Glycogen degradation, glycogen => glucose-6P (module M00855, complete in this genome)]
(1) Starch => D-Glucose 1-phosphate. Starch + Orthophosphate <=> Amylose + D-Glucose 1-phosphate (R02111, EC 2.4.1.1). Catalysed by glycogen phosphorylase: glgP (LJN55_01655), malP (LJN55_01680), malP (LJN55_02990); 4-alpha-glucanotransferase: malQ (LJN55_01685), malQ (LJN55_02995); glycogen debranching enzyme: glgX (LJN55_01640).
(2) D-Glucose 1-phosphate <=> D-Glucose 6-phosphate (R08639, EC 5.4.2.2). Catalysed by phosphoglucomutase: pgm (LJN55_06305).

[Further reactions]
D-Glucose 1-phosphate => UDP-glucose. UTP + D-Glucose 1-phosphate <=> Diphosphate + UDP-glucose (R00289, EC 2.7.7.9). Catalysed by UTP--glucose-1-phosphate uridylyltransferase: galU (LJN55_12880), galF (LJN55_15190).
D-Glucose => D-Glucose 6-phosphate. ATP + D-Glucose <=> ADP + D-Glucose 6-phosphate (R00299, EC 2.7.1.2). Catalysed by glucokinase: glk (LJN55_16730).
alpha,alpha-Trehalose => D-Glucose. alpha,alpha-Trehalose + H2O <=> 2 D-Glucose (R00010, EC 3.2.1.28). Catalysed by alpha,alpha-trehalase: treA (LJN55_09810), treF (LJN55_21065).
D-Glucose 6-phosphate <=> D-Fructose 6-phosphate (R00771, EC 5.3.1.9). Catalysed by glucose-6-phosphate isomerase: pgi (LJN55_21575).
UDP-glucose + D-Glucose 6-phosphate => alpha,alpha'-Trehalose 6-phosphate. UDP-glucose + alpha-D-Glucose 6-phosphate <=> UDP + alpha,alpha'-Trehalose 6-phosphate (R02737, EC 2.4.1.15). Catalysed by trehalose 6-phosphate synthase: otsA (LJN55_13535).
alpha,alpha'-Trehalose 6-phosphate => alpha,alpha-Trehalose. alpha,alpha'-Trehalose 6-phosphate + H2O <=> alpha,alpha-Trehalose + Orthophosphate (R02778, EC 3.1.3.12). Catalysed by trehalose 6-phosphate phosphatase: otsB (LJN55_13540).
alpha,alpha-Trehalose => alpha,alpha'-Trehalose 6-phosphate. alpha,alpha-Trehalose + Protein N(pi)-phospho-L-histidine <=> alpha,alpha'-Trehalose 6-phosphate + Protein histidine (R02780, EC 2.7.1.201). Catalysed by sugar PTS system EIIA component: crr (LJN55_16860).
Cellobiose => D-Glucose. Cellobiose + H2O <=> 2 D-Glucose (R00306, EC 3.2.1.21). Catalysed by beta-glucosidase: bglX (LJN55_06895).
Cellobiose => 6-Phospho-beta-D-glucosyl-(1,4)-D-glucose. Protein N(pi)-phospho-L-histidine + Cellobiose <=> Protein histidine + 6-Phospho-beta-D-glucosyl-(1,4)-D-glucose (R11172, EC 2.7.1.205). Catalysed by cellobiose PTS system EIIA component: LJN55_03670, LJN55_08960, LJN55_18530; cellobiose PTS system EIIB component: LJN55_03680, LJN55_08945, LJN55_18515; cellobiose PTS system EIIC component: LJN55_03675, LJN55_08950, LJN55_18525.
6-Phospho-beta-D-glucosyl-(1,4)-D-glucose => D-Glucose 6-phosphate + D-Glucose. 6-Phospho-beta-D-glucosyl-(1,4)-D-glucose + H2O <=> D-Glucose + D-Glucose 6-phosphate (R00839, EC 3.2.1.86). Catalysed by 6-phospho-beta-glucosidase: LJN55_14095; 6-phospho-beta-glucosidase: LJN55_03660, LJN55_03665, LJN55_03920, LJN55_08955, ascB (LJN55_10975), LJN55_13925, LJN55_14885, LJN55_18520.
Cellodextrin => Cellobiose + D-Glucose. Cellodextrin + (n-2) H2O <=> (n-2) D-Glucose + Cellobiose (R02887, EC 3.2.1.21). Catalysed by beta-glucosidase: bglX.
Starch <=> Dextrin + Maltose (R02112, EC 3.2.1.1). Catalysed by alpha-amylase: amyA (LJN55_13775).
Maltose => Maltose 6'-phosphate. Protein N(pi)-phospho-L-histidine + Maltose <=> Protein histidine + Maltose 6'-phosphate (R04111, EC 2.7.1.208). Catalysed by sugar PTS system EIIA component: crr; maltose/glucose PTS system EIICB component: LJN55_11060.
Maltose => D-Glucose + Amylose. Amylose + n D-Glucose <=> n Maltose (R05196, EC 2.4.1.25). Catalysed by 4-alpha-glucanotransferase: malQ.
Maltodextrin => Maltose. Maltodextrin + H2O <=> Maltose (R11262, EC 3.2.1.1). Catalysed by alpha-amylase: amyA.
Sucrose => Sucrose 6-phosphate. Sucrose + Protein N(pi)-phospho-L-histidine <=> Sucrose 6-phosphate + Protein histidine (R00811, EC 2.7.1.211). Catalysed by sucrose PTS system EIIBCA or EIIBC component: LJN55_10105, LJN55_17435.
UDP-glucose => Cellulose. UDP-glucose + Cellulose <=> UDP + Cellulose (R02889, EC 2.4.1.12). Catalysed by cellulose synthase (UDP-forming): bcsA (LJN55_00555), bcsA (LJN55_00605).
beta-D-Glucoside => D-Glucose. beta-D-Glucoside + H2O <=> D-Glucose + ROH (R03527, EC 3.2.1.21). Catalysed by beta-glucosidase: bglX.

[Modules complete in this genome]
Trehalose biosynthesis, D-glucose-1P => trehalose (M00565)
Glycogen degradation, glycogen => glucose-6P (M00855)
Glycogen biosynthesis, glucose-1P => glycogen/starch (M00854)
